L-arginine biosynthesis in Pseudoduganella dura

Class: Amino-acid biosynthesis. Proteins placed by automatic annotation (unreviewed entries).

Sub-pathway: N(2)-acetyl-L-ornithine from L-glutamate
Step 1 of 4: amino-acid N-acetyltransferase (EC 2.3.1.1). Genes: argA (GJV26_20280, A0A6I3XNG9)
  L-glutamate + acetyl-CoA = N-acetyl-L-glutamate + CoA + H(+) [RHEA:24292]
Step 1 of 4: amino-acid N-acetyltransferase (EC 2.3.1.1); glutamate N-acetyltransferase (EC 2.3.1.35). Genes: argJ (GJV26_08635, A0A6I3XLC2)
  L-glutamate + acetyl-CoA = N-acetyl-L-glutamate + CoA + H(+) [RHEA:24292]
  N(2)-acetyl-L-ornithine + L-glutamate = N-acetyl-L-glutamate + L-ornithine [RHEA:15349]
Step 2 of 4: acetylglutamate kinase (EC 2.7.2.8). Genes: argB (GJV26_13100, A0A6I3XIC8)
  N-acetyl-L-glutamate + ATP = N-acetyl-L-glutamyl 5-phosphate + ADP [RHEA:14629]
Step 3 of 4: N-acetyl-gamma-glutamyl-phosphate reductase (EC 1.2.1.38). Genes: argC (GJV26_09395, A0A6I3XEJ7)
  N-acetyl-L-glutamate 5-semialdehyde + phosphate + NADP(+) = N-acetyl-L-glutamyl 5-phosphate + NADPH + H(+) [RHEA:21588]
Step 4 of 4: acetylornithine transaminase (EC 2.6.1.11). Genes: astC (GJV26_15425, A0A6I3XHG7)
  N(2)-acetyl-L-ornithine + 2-oxoglutarate = N-acetyl-L-glutamate 5-semialdehyde + L-glutamate [RHEA:18049]

Sub-pathway: carbamoyl phosphate from bicarbonate
Step 1 of 1: carbamoyl-phosphate synthase (glutamine-hydrolyzing) (EC 6.3.5.5). Genes: carA (GJV26_03605, A0A6I3XEA2)
  hydrogencarbonate + L-glutamine + 2 ATP + H2O = carbamoyl phosphate + L-glutamate + 2 ADP + phosphate + 2 H(+) [RHEA:18633]
  L-glutamine + H2O = L-glutamate + NH4(+) [RHEA:15889]
Step 1 of 1: carbamoyl-phosphate synthase (glutamine-hydrolyzing) (EC 6.3.5.5); carbamoyl-phosphate synthase (ammonia) (EC 6.3.4.16). Genes: carB (GJV26_03600, A0A6I3XDE1)
  hydrogencarbonate + L-glutamine + 2 ATP + H2O = carbamoyl phosphate + L-glutamate + 2 ADP + phosphate + 2 H(+) [RHEA:18633]
  hydrogencarbonate + NH4(+) + 2 ATP = carbamoyl phosphate + 2 ADP + phosphate + 2 H(+) [RHEA:18029]

Sub-pathway: L-arginine from L-ornithine and carbamoyl phosphate
Step 1 of 3: ornithine carbamoyltransferase (EC 2.1.3.3). Genes: argF (GJV26_05725, A0A6I3XEH4)
  carbamoyl phosphate + L-ornithine = L-citrulline + phosphate + H(+) [RHEA:19513]
Step 2 of 3: argininosuccinate synthase (EC 6.3.4.5). Genes: argG (GJV26_05735, A0A6I3XCU4)
  L-citrulline + L-aspartate + ATP = 2-(N(omega)-L-arginino)succinate + AMP + diphosphate + H(+) [RHEA:10932]
Step 3 of 3: argininosuccinate lyase (EC 4.3.2.1). Genes: argH (GJV26_17405, A0A6I3XLZ8)
  2-(N(omega)-L-arginino)succinate = fumarate + L-arginine [RHEA:24020]
